Organism: Trifolium pratense
Source: MapMan bin assignment (PLAZA 5.0)

Genes assigned to this bin (5):
TPR.G11184, TPR.G11190, TPR.G16448, TPR.G17112, TPR.G20187

MapMan bin: External stimuli response > pathogen > defense mechanisms > defensin activities > defensin (PDF1)
Identifier: 26.9.3.2.1
Parent bin: External stimuli response > pathogen > defense mechanisms > defensin activities
